# Ribosome - Marinobacter salarius
KEGG pathway msr03010
Organism: Marinobacter salarius (Prokaryotes > Bacteria > other Gammaproteobacteria > Marinobacter)
The steps and any description are KEGG's general ones. This genome's genes are matched to them by orthology.
Class: Genetic Information Processing > Translation

Genes:
* AU15_06325: 30S ribosomal protein S1 [K02945]
* AU15_16975: 30S ribosomal protein S2 [K02967]
* AU15_19095: 30S ribosomal protein S3 [K02982]
* AU15_19180: 30S ribosomal protein S4 [K02986]
* AU15_19150: 30S ribosomal protein S5 [K02988]
* rpsF (AU15_08600): 30S ribosomal protein S6 [K02990]
* AU15_21315: 30S ribosomal protein S7 [K02992]
* AU15_19135: 30S ribosomal protein S8 [K02994]
* AU15_20375: 30S ribosomal protein S9 [K02996]
* rpsJ (AU15_19060): 30S ribosomal protein S10 [K02946]
* AU15_19175: 30S ribosomal protein S11 [K02948]
* AU15_21310: 30S ribosomal protein S12 [K02950]
* AU15_19170: 30S ribosomal protein S13 [K02952]
* rpsN (AU15_19130): 30S ribosomal protein S14 [K02954]
* AU15_10755: 30S ribosomal protein S15 [K02956]
* AU15_19110: 30S ribosomal protein S17 [K02961]
* rpsR (AU15_08605): 30S ribosomal protein S18 [K02963]
* rpsS (AU15_19085): 30S ribosomal protein S19 [K02965]
* AU15_18015: 30S ribosomal protein S20 [K02968]
* rpsU (AU15_03750): 30S ribosomal protein S21 [K02970]
* AU15_21285: 50S ribosomal protein L1 [K02863]
* AU15_19080: 50S ribosomal protein L2 [K02886]
* AU15_19065: 50S ribosomal protein L3 [K02906]
* rplD (AU15_19070): 50S ribosomal protein L4 [K02926]
* AU15_19125: 50S ribosomal protein L5 [K02931]
* AU15_19140: 50S ribosomal protein L6 [K02933]
* rplI (AU15_08615): 50S ribosomal protein L9 [K02939]
* AU15_21290: 50S ribosomal protein L10 [K02864]
* AU15_21280: 50S ribosomal protein L11 [K02867]
* AU15_20370: 50S ribosomal protein L13 [K02871]
* AU15_19115: 50S ribosomal protein L14 [K02874]
* AU15_19160: 50S ribosomal protein L15 [K02876]
* AU15_19100: 50S ribosomal protein L16 [K02878]
* rplQ (AU15_19190): 50S ribosomal protein L17 [K02879]
* AU15_19145: 50S ribosomal protein L18 [K02881]
* AU15_09045: 50S ribosomal protein L19 [K02884]
* rplT (AU15_14955): 50S ribosomal protein L20 [K02887]
* rplU (AU15_17995): 50S ribosomal protein L21 [K02888]
* AU15_19075: 50S ribosomal protein L23 [K02892]
* rplX (AU15_19120): 50S ribosomal protein L24 [K02895]
* AU15_08740: 50S ribosomal protein L25 [K02897]
* rpmA (AU15_18000): 50S ribosomal protein L27 [K02899]
* rpmB (AU15_02005): 50S ribosomal protein L28 [K02902]
* AU15_19105: 50S ribosomal protein L29 [K02904]
* rpmD (AU15_19155): 50S ribosomal protein L30 [K02907]
* rpmF (AU15_10425): 50S ribosomal protein L32 [K02911]
* rpmG (AU15_02000): 50S ribosomal protein L33 [K02913]
* AU15_14950: 50S ribosomal protein L35 [K02916]
* AU15_22035: 16S ribosomal RNA [K01977]
* AU15_22020: 23S ribosomal RNA [K01980]
* AU15_22015: 5S ribosomal RNA [K01985]
